2-deoxy-D-ribose 1-phosphate degradation in Paenibacillus etheri

Class: Carbohydrate degradation. Proteins placed by automatic annotation (unreviewed entries).

Sub-pathway: D-glyceraldehyde 3-phosphate and acetaldehyde from 2-deoxy-alpha-D-ribose 1-phosphate
Step 2 of 2: deoxyribose-phosphate aldolase (EC 4.1.2.4). Genes: deoC (UQ64_25885, A0A0W1AT97), deoC (UQ64_21300, A0A0W1AV06)
  2-deoxy-D-ribose 5-phosphate = D-glyceraldehyde 3-phosphate + acetaldehyde [RHEA:12821]
